10090 (GEMsforTrophicLevels): Transport reactions (part 18 of 20)
Organism: Mus musculus
4143 reactions and 625 genes.

3582. UDPgalactose Transport (Nuclear) (UDPGALt2n)
   UDP-galactose [cytosol] -> UDP-galactose [nucleus]

3583. UDPgalactose Transport, Endoplasmatic Reticulum (UDPGALt2r)
   UDP-galactose [cytosol] -> UDP-galactose [endoplasmic reticulum]

3584. Fatty Acid Intracellular Transport, Mitochondrial (TETTET6COAtm)
   (9Z,12Z,15Z,18Z)-tetracosatetraenoyl-CoA [cytosol] <-> (9Z,12Z,15Z,18Z)-tetracosatetraenoyl-CoA [mitochondria]

3585. Fatty Acid Intracellular Transport, Mitochondrial (TETPENT6COAtm)
   (6Z,9Z,12Z,15Z,18Z)-tetracosapentaenoyl-CoA [cytosol] <-> (6Z,9Z,12Z,15Z,18Z)-tetracosapentaenoyl-CoA [mitochondria]

3586. Fatty Acid Intracellular Transport, Mitochondrial (TETPENT3COAtm)
   (9Z,12Z,15Z,18Z,21Z)-tetracosapentaenoyl-CoA [cytosol] <-> (9Z,12Z,15Z,18Z,21Z)-tetracosapentaenoyl-CoA [mitochondria]

3587. Phytoceramide Transport, Golgi Apparatus (PHCRMtg)
   Phytoceramide [cytosol] -> Phytoceramide [Golgi apparatus]

3588. Phytoceramide Transport, Endoplasmatic Reticulum (PHCRMter)
   Phytoceramide [cytosol] -> Phytoceramide [endoplasmic reticulum]

3589. Sphingosine Intracellular Transport (SPHINGStn)
   sphingosine [cytosol] <-> sphingosine [nucleus]

3590. Sphingosine Intracellular Transport (SPHINGStg)
   sphingosine [cytosol] <-> sphingosine [Golgi apparatus]

3591. Dihydroceramide Transport, Golgi Apparatus (DHCRMtg)
   dihydroceramide pool [cytosol] -> dihydroceramide pool [Golgi apparatus]

3592. Dihydroceramide Transport, Endoplasmatic Reticulum (DHCRMter)
   dihydroceramide pool [cytosol] -> dihydroceramide pool [endoplasmic reticulum]

3593. Phytosphingosine Transport, from Golgi to Cytosol (Flippase?) (PHSPHINGStg)
   phytosphingosine [Golgi apparatus] -> phytosphingosine [cytosol]

3594. Phytosphingosine Transport, from Er to Cytosol (Flippase?) (PHSPHINGStr)
   phytosphingosine [endoplasmic reticulum] -> phytosphingosine [cytosol]

3595. Transport of 3, 4-Dihydroxyphenylethanol via Passive Diffusion (34DHPEt)
   3,4-Dihydroxyphenylethanol [extracellular] <-> 3,4-Dihydroxyphenylethanol [cytosol]

3596. Galactocerebroside Intracellular Transport (GALSIDEter)
   D-galactosyl-N-acylsphingosine [cytosol] <-> D-galactosyl-N-acylsphingosine [endoplasmic reticulum]

3597. Galactocerebroside Intracellular Transport (GALSIDEtn)
   D-galactosyl-N-acylsphingosine [cytosol] <-> D-galactosyl-N-acylsphingosine [nucleus]

3598. Ceramide Transport Protei (CERT1tn)
   ceramide pool [cytosol] <-> ceramide pool [nucleus]

3599. Transport of Gd1A (GD1Atg)
   GD1a [Golgi apparatus] -> GD1a [cytosol]

3600. Transport of Gd1A (GD1Atn)
   GD1a [cytosol] -> GD1a [nucleus]

3601. ADP/ATP Transporter, Golgi (ATPtg)
   ADP [Golgi apparatus] + ATP [cytosol] -> ADP [cytosol] + ATP [Golgi apparatus]

3602. Transport of Gd1B (GD1Btl)
   GD1b [cytosol] <-> GD1b [lysosome]

3603. Adenosine 3', 5'-Bisphosphate Lysosome Transport (PAPtl)
   PAP [lysosome] -> PAP [cytosol]

3604. Glucuronidated bile acid excretion (CA-24G) (CA24Gte)
   ATP [cytosol] + H2O [cytosol] + Cholic acid-24glucuronide, CA-24G [cytosol] -> ADP [cytosol] + H+ [cytosol] + Pi [cytosol] + Cholic acid-24glucuronide, CA-24G [extracellular]
   Genes: Abcc3 or ENSMUSG00000025194 or Abcg3
   Evidence: PMID 10529008, 25210150

3605. Glucuronidated Compound Transport (CA-24G) (CA24Gtr)
   Cholic acid-24glucuronide, CA-24G [cytosol] <-> Cholic acid-24glucuronide, CA-24G [endoplasmic reticulum]

3606. Glucuronidated bile acid excretion (CDCA-24G) (CDCA24Gte)
   ATP [cytosol] + H2O [cytosol] + Chenodeoxycholic acid-24glucuronide, CDCA-24G [cytosol] -> ADP [cytosol] + H+ [cytosol] + Pi [cytosol] + Chenodeoxycholic acid-24glucuronide, CDCA-24G [extracellular]
   Genes: Abcc3 or ENSMUSG00000025194 or Abcb11 or Abcg3
   Evidence: PMID 10529008, 25210150

3607. Glucuronidated Compound Transport (CDCA-24G) (CDCA24Gtr)
   Chenodeoxycholic acid-24glucuronide, CDCA-24G [cytosol] <-> Chenodeoxycholic acid-24glucuronide, CDCA-24G [endoplasmic reticulum]

3608. Glucuronidated bile acid excretion (CDCA-3G) (CDCA3Gte)
   ATP [cytosol] + H2O [cytosol] + Chenodeoxycholic acid-3glucuronide, CDCA-3G [cytosol] -> ADP [cytosol] + H+ [cytosol] + Pi [cytosol] + Chenodeoxycholic acid-3glucuronide, CDCA-3G [extracellular]
   Genes: Abcc3 or ENSMUSG00000025194 or Abcb11 or Abcg3
   Evidence: PMID 10529008, 25210150

3609. Glucuronidated Compound Transport (CDCA-3G) (CDCA3Gtr)
   Chenodeoxycholic acid-3glucuronide, CDCA-3G [cytosol] <-> Chenodeoxycholic acid-3glucuronide, CDCA-3G [endoplasmic reticulum]

3610. Glucuronidated bile acid excretion (DCA-24g) (DCA24Gte)
   ATP [cytosol] + H2O [cytosol] + Deoxycholic acid-24glucuronide, CDA-24G [cytosol] -> ADP [cytosol] + H+ [cytosol] + Pi [cytosol] + Deoxycholic acid-24glucuronide, CDA-24G [extracellular]
   Genes: Abcc3 or ENSMUSG00000025194 or Abcb11 or Abcg3
   Evidence: PMID 10529008, 25210150

3611. Glucuronidated Compound Transport (DCA-24g) (DCA24Gtr)
   Deoxycholic acid-24glucuronide, CDA-24G [cytosol] <-> Deoxycholic acid-24glucuronide, CDA-24G [endoplasmic reticulum]

3612. Glucuronidated bile acid excretion (DCA-3G) (DCA3Gte)
   ATP [cytosol] + H2O [cytosol] + Deoxycholic acid-3glucuronide, CDA-3G [cytosol] -> ADP [cytosol] + H+ [cytosol] + Pi [cytosol] + Deoxycholic acid-3glucuronide, CDA-3G [extracellular]
   Genes: Abcc3 or ENSMUSG00000025194 or Abcb11 or Abcg3
   Evidence: PMID 10529008, 25210150

3613. Glucuronidated Compound Transport (DCA-3G) (DCA3Gtr)
   Deoxycholic acid-3glucuronide, CDA-3G [cytosol] <-> Deoxycholic acid-3glucuronide, CDA-3G [endoplasmic reticulum]

3614. Glucuronidated bile acid excretion (HCA-24G) (HCA24Gte)
   ATP [cytosol] + H2O [cytosol] + Hyocholic acid-24glucuronide, HCA-24G [cytosol] -> ADP [cytosol] + H+ [cytosol] + Pi [cytosol] + Hyocholic acid-24glucuronide, HCA-24G [extracellular]
   Genes: Abcc3 or ENSMUSG00000025194 or Abcb11 or Abcg3
   Evidence: PMID 10529008, 25210150

3615. Glucuronidated Compound Transport (HCA-24G) (HCA24Gtr)
   Hyocholic acid-24glucuronide, HCA-24G [cytosol] <-> Hyocholic acid-24glucuronide, HCA-24G [endoplasmic reticulum]

3616. Glucuronidated bile acid excretion (HCA-6G) (HCA6Gte)
   ATP [cytosol] + H2O [cytosol] + Hyocholic acid-6glucuronide, HCA-6G [cytosol] -> ADP [cytosol] + H+ [cytosol] + Pi [cytosol] + Hyocholic acid-6glucuronide, HCA-6G [extracellular]
   Genes: Abcc3 or ENSMUSG00000025194 or Abcb11 or Abcg3
   Evidence: PMID 10529008, 25210150

3617. Glucuronidated Compound Transport (HCA-6G) (HCA6Gtr)
   Hyocholic acid-6glucuronide, HCA-6G [cytosol] <-> Hyocholic acid-6glucuronide, HCA-6G [endoplasmic reticulum]

3618. Glucuronidated bile acid excretion (HDCA-24G) (HDCA24Gte)
   ATP [cytosol] + H2O [cytosol] + Hyodeoxycholic acid-24glucuronide, HDCA-24G [cytosol] -> ADP [cytosol] + H+ [cytosol] + Pi [cytosol] + Hyodeoxycholic acid-24glucuronide, HDCA-24G [extracellular]
   Genes: Abcc3 or ENSMUSG00000025194 or Abcb11 or Abcg3
   Evidence: PMID 10529008, 25210150

3619. Glucuronidated Compound Transport (HDCA-24G) (HDCA24Gtr)
   Hyodeoxycholic acid-24glucuronide, HDCA-24G [cytosol] <-> Hyodeoxycholic acid-24glucuronide, HDCA-24G [endoplasmic reticulum]

3620. Glucuronidated bile acid excretion (HDCA-6G) (HDCA6Gte)
   ATP [cytosol] + H2O [cytosol] + Hyodeoxycholic acid-6glucuronide, HDCA-6G [cytosol] -> ADP [cytosol] + H+ [cytosol] + Pi [cytosol] + Hyodeoxycholic acid-6glucuronide, HDCA-6G [extracellular]
   Genes: Abcc3 or ENSMUSG00000025194 or Abcb11 or Abcg3
   Evidence: PMID 10529008, 25210150

3621. Glucuronidated Compound Transport (HDCA-6G) (HDCA6Gtr)
   Hyodeoxycholic acid-6glucuronide, HDCA-6G [cytosol] <-> Hyodeoxycholic acid-6glucuronide, HDCA-6G [endoplasmic reticulum]

3622. Glucuronidated bile acid excretion (LCA-24G) (LCA24Gte)
   ATP [cytosol] + H2O [cytosol] + Lithocholic acid-24glucuronide, CDCA-24G [cytosol] -> ADP [cytosol] + H+ [cytosol] + Pi [cytosol] + Lithocholic acid-24glucuronide, CDCA-24G [extracellular]
   Genes: Abcc3 or ENSMUSG00000025194 or Abcb11 or Abcg3
   Evidence: PMID 10529008, 25210150

3623. Glucuronidated Compound Transport (LCA-24G) (LCA24Gtr)
   Lithocholic acid-24glucuronide, CDCA-24G [cytosol] <-> Lithocholic acid-24glucuronide, CDCA-24G [endoplasmic reticulum]

3624. Glucuronidated bile acid excretion (LCA-3G) (LCA3Gte)
   ATP [cytosol] + H2O [cytosol] + Lithocholic acid-3glucuronide, CDCA-3G [cytosol] -> ADP [cytosol] + H+ [cytosol] + Pi [cytosol] + Lithocholic acid-3glucuronide, CDCA-3G [extracellular]
   Genes: Abcc3 or ENSMUSG00000025194 or Abcb11 or Abcg3
   Evidence: PMID 10529008, 25210150

3625. Glucuronidated Compound Transport (LCA-3G) (LCA3Gtr)
   Lithocholic acid-3glucuronide, CDCA-3G [cytosol] <-> Lithocholic acid-3glucuronide, CDCA-3G [endoplasmic reticulum]

3626. Bile salt transport (hyodeoxycholic acid) (M02155tr)
   hyodeoxycholate [cytosol] <-> hyodeoxycholate [endoplasmic reticulum]
   Evidence: PMID 15975683

3627. 1A25HVITD2tm
   1-alpha,25-dihydroxyvitamin D2 [mitochondria] <-> 1-alpha,25-dihydroxyvitamin D2 [cytosol]

3628. 1A25HVITD2t
   1-alpha,25-dihydroxyvitamin D2 [cytosol] <-> 1-alpha,25-dihydroxyvitamin D2 [extracellular]

3629. GLACtm
   D-glucurono-6,3-lactone [cytosol] <-> D-glucurono-6,3-lactone [mitochondria]

3630. PIt2mi
   H+ [inner mitochondria] + Pi [inner mitochondria] -> H+ [mitochondria] + Pi [mitochondria]
   Genes: Slc25a3

3631. Htmi
   H+ [inner mitochondria] -> H+ [mitochondria]
   Genes: Slc25a27 or Slc25a14 or Ucp1 or Ucp3 or Ucp2

3632. HMR_10023
   biomass [cytosol] -> biomass [extracellular]

3633. acyl-CoA pool transport (Cytosol to Peroxisome) (HMR_10040)
   acyl-CoA pool [cytosol] <-> acyl-CoA pool [peroxisome]

3634. TAG-chylomicron pool transport (Cytosol to Extracellular) (HMR_10042)
   TAG-chylomicron pool [cytosol] -> TAG-chylomicron pool [extracellular]

3635. TAG-chylomicron pool transport (Cytosol to Lysosome) (HMR_10043)
   TAG-chylomicron pool [cytosol] <-> TAG-chylomicron pool [lysosome]

3636. 1,2-diacylglycerol-LD-PC pool transport(Cytosol to Golgi apparatus) (HMR_10044)
   1,2-diacylglycerol-LD-PC pool [cytosol] <-> 1,2-diacylglycerol-LD-PC pool [Golgi apparatus]

3637. 1,2-diacylglycerol-LD-PC pool transport(Cytosol to Nucleus) (HMR_10045)
   1,2-diacylglycerol-LD-PC pool [cytosol] <-> 1,2-diacylglycerol-LD-PC pool [nucleus]

3638. 1,2-diacylglycerol-LD-PC pool transport(Cytosol to (HMR_10046)
   1,2-diacylglycerol-LD-PC pool [cytosol] -> 1,2-diacylglycerol-LD-PC pool [extracellular]

3639. 1,2-diacylglycerol-LD-PI pool transport(Cytosol to Extracellular) (HMR_10048)
   1,2-diacylglycerol-LD-PI pool [cytosol] <-> 1,2-diacylglycerol-LD-PI pool [nucleus]

3640. CDP-diacylglycerol-CL pool transport(Cytosol to Mitochondria) (HMR_10049)
   CDP-diacylglycerol-CL pool [cytosol] <-> CDP-diacylglycerol-CL pool [mitochondria]

3641. fatty acid-chylomicron pool transport(Cytosol to Extracellular) (HMR_10050)
   fatty acid-chylomicron pool [cytosol] -> fatty acid-chylomicron pool [extracellular]

3642. fatty acid-VLDL pool transport(Cytosol to Extracellular) (HMR_10051)
   fatty acid-VLDL pool [cytosol] -> fatty acid-VLDL pool [extracellular]

3643. phosphatidate-LD-PI pool transport(Cytosol to Mitochondria) (HMR_10053)
   phosphatidate-LD-PI pool [cytosol] <-> phosphatidate-LD-PI pool [mitochondria]

3644. phosphatidate-LD-PI pool transport(Cytosol to Endoplasmic reticulum) (HMR_10054)
   phosphatidate-LD-PI pool [cytosol] <-> phosphatidate-LD-PI pool [endoplasmic reticulum]

3645. phosphatidate-LD-PI pool transport (Cytosol to Golgi apparatus) (HMR_10055)
   phosphatidate-LD-PI pool [cytosol] <-> phosphatidate-LD-PI pool [Golgi apparatus]

3646. phosphatidate-LD-PS pool transport (Cytosol to Endoplasmic reticulum) (HMR_10056)
   phosphatidate-LD-PS pool [cytosol] <-> phosphatidate-LD-PS pool [endoplasmic reticulum]

3647. phosphatidate-LD-PS pool transport (Cytosol to Golgi apparatus) (HMR_10057)
   phosphatidate-LD-PS pool [cytosol] <-> phosphatidate-LD-PS pool [Golgi apparatus]

3648. protein transport (Cytosol to Endoplasmic reticulum) (HMR_10058)
   [protein] [cytosol] <-> [protein] [endoplasmic reticulum]

3649. N-formyl-L-glutamate transport (Cytosol to Extracellular) (HMR_10059)
   N-formyl-L-glutamate [cytosol] -> N-formyl-L-glutamate [extracellular]

3650. HMR_10073
   ATP [cytosol] + H2O [cytosol] + alpha-muricholic acid [cytosol] -> ADP [cytosol] + H+ [cytosol] + Pi [cytosol] + alpha-muricholic acid [extracellular]
   Genes: Abcc3 or Abcb11
   Evidence: PMID 2018466, 6861760

3651. HMR_10075
   ATP [cytosol] + H2O [cytosol] + beta-muricholic acid [cytosol] -> ADP [cytosol] + H+ [cytosol] + Pi [cytosol] + beta-muricholic acid [extracellular]
   Genes: Abcc3 or Abcb11
   Evidence: PMID 2018466, 6861760

3652. HMR_10079
   ATP [cytosol] + H2O [cytosol] + tauro-alpha-muricholic acid [cytosol] -> ADP [cytosol] + H+ [cytosol] + Pi [cytosol] + tauro-alpha-muricholic acid [extracellular]
   Genes: Abcc3 or Abcb11
   Evidence: PMID 17404808, 19498215

3653. HMR_10100
   ATP [cytosol] + H2O [cytosol] + taurodehydrocholic acid [cytosol] -> ADP [cytosol] + H+ [cytosol] + Pi [cytosol] + taurodehydrocholic acid [extracellular]
   Genes: Abcc3 or Abcb11
   Evidence: PMID 17404808, 19498215

3654. HMR_10101
   ATP [cytosol] + H2O [cytosol] + taurohyocholic acid [cytosol] -> ADP [cytosol] + H+ [cytosol] + Pi [cytosol] + taurohyocholic acid [extracellular]
   Genes: Abcc3 or Abcb11
   Evidence: PMID 17404808, 19498215

3655. HMR_10102
   ATP [cytosol] + H2O [cytosol] + glycohyocholic acid [cytosol] -> ADP [cytosol] + H+ [cytosol] + Pi [cytosol] + glycohyocholic acid [extracellular]
   Genes: Abcc3 or Abcb11
   Evidence: PMID 17404808, 19498215

3656. HMR_10104
   ATP [cytosol] + H2O [cytosol] + murideoxycholic acid [cytosol] -> ADP [cytosol] + H+ [cytosol] + Pi [cytosol] + murideoxycholic acid [extracellular]
   Genes: Abcc3 or Abcb11
   Evidence: PMID 17404808, 19498215

3657. HMR_10109
   ATP [cytosol] + H2O [cytosol] + glycodehydrocholic acid [cytosol] -> ADP [cytosol] + H+ [cytosol] + Pi [cytosol] + glycodehydrocholic acid [extracellular]
   Genes: Abcc3 or Abcb11
   Evidence: PMID 17404808, 19498215

3658. HMR_10115
   ATP [cytosol] + H2O [cytosol] + tauro-beta-muricholic acid [cytosol] -> ADP [cytosol] + H+ [cytosol] + Pi [cytosol] + tauro-beta-muricholic acid [extracellular]
   Genes: Abcc3 or Abcb11
   Evidence: PMID 17404808, 19498215

3659. HMR_10117
   ATP [cytosol] + H2O [cytosol] + tauro-omega-muricholic acid [cytosol] -> ADP [cytosol] + H+ [cytosol] + Pi [cytosol] + tauro-omega-muricholic acid [extracellular]
   Genes: Abcc3 or Abcb11
   Evidence: PMID 17404808, 19498215

3660. HMR_10126
   ATP [cytosol] + H2O [cytosol] + glycohyodeoxycholic acid [cytosol] -> ADP [cytosol] + H+ [cytosol] + Pi [cytosol] + glycohyodeoxycholic acid [extracellular]
   Genes: Abcc3 or Abcb11
   Evidence: PMID 17404808, 19498215

3661. HMR_0025
   activation-ppara [nucleus] -> activation-ppara [cytosol]
   Genes: G0s2 or Txnrd1 or Tiam2 or Tnfrsf21 or Npas2 or Rgl1 or Plin2 or Sult2a8 or Slc27a1 or Me1 or Trib3 or Glipr1 or Sult2a6 or Sult2a2 or Sult2a3 or Sult2a4 or Sult2a1 or Sult2a5 or Hmgcs1 or Sult2a7
   Evidence: PMID 12505311, 14999402, 19710929, 17604218, 16476485, 18288277, 16503871, 10529898, 11330046

3662. HMR_0026
   activation-ppara [cytosol] -> activation-ppara [endoplasmic reticulum]
   Genes: Fads1 or Fdft1 or Hmgcr or Cyp7a1 or Cyp4a31 or Cyp1a1 or Cyp4a32 or Cyp4a10 or Cyp4a30b or Ugt1a8 or Ugt1a10 or Ugt1a9
   Evidence: PMID 12505311, 14999402, 19710929, 17604218, 16476485, 18288277, 16503871, 10529898, 11330046

3663. HMR_0027
   activation-ppara [cytosol] -> activation-ppara [mitochondria]
   Genes: Acsl1 or Cpt1a or Hmgcs2 or Cpt2 or Alas1 or Acadm
   Evidence: PMID 12505311, 14999402, 19710929, 17604218, 16476485, 18288277, 16503871, 10529898, 11330046

3664. HMR_0028
   activation-ppara [cytosol] -> activation-ppara [peroxisome]
   Genes: Acox1 or Pex11a
   Evidence: PMID 12505311, 14999402, 19710929, 17604218, 16476485, 18288277, 16503871, 10529898, 11330046

3665. HMR_0029
   activation-ppara [cytosol] -> activation-ppara [extracellular]
   Genes: Angptl4 or Cd36 or Apoa2 or Abca1 or Ccn2 or Agt or Apoa5 or Apoa1 or Abcb4
   Evidence: PMID 12505311, 14999402, 19710929, 17604218, 16476485, 18288277, 16503871, 10529898, 11330046

3666. HMR_0030
   activation-ppara [cytosol] -> activation-ppara [nucleus]
   Genes: Angptl4 or Cd36 or Apoa2 or Fads1 or Abca1 or Lpl or Pltp or Cbx1 or Acsl1 or Pdk4 or Acaca or Srebf1 or Acox1 or Dgat1 or Ehhadh or Gpd1 or Pdia2 or Cidea or Fads2 or Fas or Cpt1a or Fasn or Scd2 or Pnpla2 or Hmgcs2 or Mttp or Plin2 or Cpt2 or Cyp4a31 or Sult2a8 or Pex11a or Plin1 or Slc27a1 or Apoa5 or Apoa1 or Abcb4 or Scd4 or Fabp1 or Slc27a4 or Acadm or Cyp4a32 or Cyp4a10 or Sult2a6 or Sult2a2 or Sult2a3 or Sult2a4 or Sult2a1 or Sult2a5 or Cyp4a30b or Sult2a7
   Evidence: PMID 12505311, 14999402, 19710929, 17604218, 16476485, 18288277, 16503871, 10529898, 11330046

3667. HMR_9580
   Ca2+ [cytosol] + 4 Li+ [extracellular] -> Ca2+ [extracellular] + 4 Li+ [cytosol]
   Genes: Slc8b1

3668. Na+/Ca2+-NH4+ Antiport (NCNt)
   Ca2+ [extracellular] + 4 Na+ [cytosol] + NH4+ [extracellular] <-> Ca2+ [cytosol] + 4 Na+ [extracellular] + NH4+ [cytosol]
   Genes: Slc24a1 or Slc24a2
   Evidence: PMID 10484410, 10662833, 11294880, 12379639, 14770312, 9478004

3669. HMR_7629, EC 3.6.3.8
   ATP [cytosol] + 2 Ca2+ [cytosol] + H2O [cytosol] -> ADP [cytosol] + 2 Ca2+ [extracellular] + H+ [cytosol] + Pi [cytosol]
   Genes: Atp2b1 or Atp2a3 or Atp2b4 or Atp2a2 or Atp2b2 or Atp2a1 or Atp2b3 or Atp2c1 or Atp2c2

3670. Transport of Homocarnosine (HMCARNt)
   Ca2+ [cytosol] + H+ [extracellular] + homocarnosine [cytosol] <-> Ca2+ [extracellular] + H+ [cytosol] + homocarnosine [extracellular]
   Evidence: PMID 24514908

3671. Calcium (Ca+2) Transport via Diffusion (Extracellular to Cytosol) (CA2t), EC 3.6.3.8
   Ca2+ [extracellular] <-> Ca2+ [cytosol]
   Evidence: PMID 21749716

3672. HMR_7630
   Ca2+ [cytosol] + 3 Na+ [extracellular] -> Ca2+ [extracellular] + 3 Na+ [cytosol]
   Genes: Slc8a2 or Slc8a1 or Slc8a3

3673. HMR_7631
   Ca2+ [cytosol] + K+ [cytosol] + 4 Na+ [extracellular] -> Ca2+ [extracellular] + K+ [extracellular] + 4 Na+ [cytosol]
   Genes: Slc24a1 or Slc24a5 or Slc24a2 or Slc24a4 or Slc24a3

3674. HMR_7632
   Ca2+ [cytosol] + 4 Na+ [extracellular] + NH3 [cytosol] -> Ca2+ [extracellular] + 4 Na+ [cytosol] + NH3 [extracellular]
   Genes: Slc24a1 or Slc24a2

3675. Ca ATPase (CAATPS), EC 3.6.3.6
   ATP [cytosol] + Ca2+ [cytosol] + H2O [cytosol] -> ADP [cytosol] + Ca2+ [extracellular] + H+ [extracellular] + Pi [cytosol]
   Genes: Atp2b1 or Atp2b4 or Atp2b2 or Atp2b3
   Evidence: PMID 7876199, 8396145

3676. HMR 9581 (HMR_9581)
   guanidine [cytosol] <-> guanidine [extracellular]
   Genes: Slc22a3 or Slc22a1

3677. HMR 9582 (HMR_9582)
   guanidine [extracellular] + H+ [extracellular] -> guanidine [cytosol] + H+ [cytosol]
   Genes: Slc47a1

3678. HMR 9583 (HMR_9583)
   metformin [cytosol] <-> metformin [extracellular]
   Genes: Slc22a1 or Slc22a2

3679. HMR 9584 (HMR_9584)
   H+ [extracellular] + metformin [extracellular] -> H+ [cytosol] + metformin [cytosol]
   Genes: Slc47a1

3680. HMR_0018
   cholesterol [cytosol] <-> cholesterol [extracellular]
   Genes: Npc1l1

3681. HMR 0019 (HMR_0019)
   cholesterol-ester pool [extracellular] -> cholesterol-ester pool [lysosome]
   Genes: Scarb1

3682. HMR 3597 (HMR_3597)
   cholesterol-ester pool [lysosome] -> cholesterol-ester pool [endoplasmic reticulum]

3683. HMR 0020 (HMR_0020)
   cholesterol-ester pool [cytosol] <-> cholesterol-ester pool [endoplasmic reticulum]

3684. HMR_0444
   glycerol [cytosol] <-> glycerol [extracellular]
   Genes: Aqp7 or Aqp3
   Evidence: PMID 9124577

3685. Water And Glycerol Transport by Aqp (H2OGLYAQPt)
   glycerol [extracellular] + H2O [extracellular] <-> glycerol [cytosol] + H2O [cytosol]
   Genes: Aqp7 or Aqp3 or Aqp9

3686. HMR_0446
   glycerol [cytosol] <-> glycerol [mitochondria]
   Evidence: PMID 9124577

3687. HMR 0469 (HMR_0469)
   ATP [cytosol] + H2O [cytosol] + PE-LD pool [cytosol] -> ADP [cytosol] + H+ [cytosol] + PE-LD pool [extracellular] + Pi [cytosol]
   Evidence: PMID 12663868, 16622704, 17404808

3688. Phosphatidylethanolamine Flippase (PEFLIP), EC 3.6.3.1
   ATP [cytosol] + H2O [cytosol] + PE-LD pool [extracellular] -> ADP [cytosol] + H+ [cytosol] + PE-LD pool [cytosol] + Pi [cytosol]
   Genes: Atp10a or Atp8a1 or Abcb4
   Evidence: PMID 10198212, 10856717, 11353404

3689. HMR_8528
   PE-LD pool [cytosol] <-> PE-LD pool [mitochondria]

3690. HMR_8527
   PE-LD pool [cytosol] <-> PE-LD pool [Golgi apparatus]

3691. Phosphatidylethanolamine Flippase (PEFLIPm), EC 3.6.3.1
   ATP [cytosol] + H2O [cytosol] + PE-LD pool [cytosol] -> ADP [cytosol] + H+ [cytosol] + PE-LD pool [mitochondria] + Pi [cytosol]
   Genes: Atp10a or Atp8a1
   Evidence: PMID 10198212, 10856717, 11353404

3692. Phosphatidylethanolamine Transport (PEt), EC 2.3.1.12
   PE-LD pool [extracellular] <-> PE-LD pool [cytosol]
   Evidence: PMID 11591435, 12814641, 15599942, 1679347, 7487879, 8188243

3693. HMR_1910
   ATP [endoplasmic reticulum] + cholesterol [endoplasmic reticulum] + H2O [endoplasmic reticulum] -> ADP [endoplasmic reticulum] + cholesterol [cytosol] + H+ [endoplasmic reticulum] + Pi [endoplasmic reticulum]
   Evidence: PMID 15209530

3694. HMR_1911
   ATP [cytosol] + cholesterol [cytosol] + H2O [cytosol] -> ADP [cytosol] + cholesterol [extracellular] + H+ [cytosol] + Pi [cytosol]
   Genes: (Abcg8 and Abcg5) or Abca1 or Abcg1
   Evidence: PMID 12663868, 16622704, 17404808

3695. HMR_1919, EC 2.8.2.2
   cholesterol + PAPS -> cholesterol-sulfate + H+ + PAP  (cytosol)
   Genes: Sult5a1 or ENSMUSG00000003271 or Sult6b2 or Sult3a1 or Sult3a2

3696. HMR 7949 (HMR_7949)
   cholesterol-sulfate [cytosol] <-> cholesterol-sulfate [endoplasmic reticulum]

3697. Transport of Cholesterol Sulfate, Extracellular Space, within Lipoproteins (CHSTEROLSte)
   cholesterol-sulfate [cytosol] -> cholesterol-sulfate [extracellular]
   Evidence: PMID 10998465

3698. HMR_1915
   cholesterol [cytosol] <-> cholesterol [mitochondria]

3699. HMR_5046
   cholesterol [lysosome] <-> cholesterol [mitochondria]
   Genes: Stard3

3700. Cholesterol Intracellular Transport (CHSTEROLt2)
   cholesterol [endoplasmic reticulum] <-> cholesterol [mitochondria]
   Evidence: PMID 12370263, 12770731

3701. HMR_1917
   cholesterol [cytosol] <-> cholesterol [lysosome]
   Genes: Npc1 or Hdlbp

3702. HMR_5045
   cholesterol [lysosome] <-> cholesterol [endoplasmic reticulum]

3703. HMR_1530
   cholesterol [cytosol] <-> cholesterol [endoplasmic reticulum]

3704. ATP-Binding Cassette (ABC) Tcdb:3.A.1.204.5 (r0924)
   ATP [endoplasmic reticulum] + cholesterol [endoplasmic reticulum] + H2O [endoplasmic reticulum] -> ADP [endoplasmic reticulum] + cholesterol [extracellular] + H+ [endoplasmic reticulum] + Pi [endoplasmic reticulum]
   Genes: Abcg8 and Abcg5
   Evidence: PMID 15209530

3705. HMR 1916 (HMR_1916)
   cholesterol [cytosol] <-> cholesterol [Golgi apparatus]
   Genes: Npc1 or Hdlbp

3706. HMR_8661
   ATP [cytosol] + cholesterol [Golgi apparatus] + H2O [cytosol] -> ADP [cytosol] + cholesterol [cytosol] + H+ [cytosol] + Pi [cytosol]
   Genes: Abca1

3707. HMR_4321
   fructose [cytosol] <-> fructose [extracellular]
   Genes: Slc2a9 or Slc2a8 or Slc2a2 or Slc2a5 or Slc2a7
   Evidence: PMID 12750891

3708. HMR_8872
   fructose [extracellular] + Na+ [extracellular] -> fructose [cytosol] + Na+ [cytosol]
   Genes: Slc5a9

3709. HMR_4861
   inositol [cytosol] <-> inositol [extracellular]
   Genes: Slc2a13
   Evidence: PMID 10785372, 1313850, 1992775, 3085711, 7822436, 8240303

3710. HMR_8911
   inositol [extracellular] + Na+ [extracellular] -> inositol [cytosol] + Na+ [cytosol]
   Genes: Slc5a3

3711. HMR_4860
   inositol [cytosol] -> inositol [endoplasmic reticulum]
   Evidence: PMID 10785372, 1313850, 1992775, 3085711, 7822436, 8240303

3712. HMR_8912
   inositol [extracellular] + 2 Na+ [extracellular] -> inositol [cytosol] + 2 Na+ [cytosol]
   Genes: Slc5a11 or Slc5a3

3713. HMR_9611
   H+ [extracellular] + inositol [extracellular] -> H+ [cytosol] + inositol [cytosol]
   Genes: Slc2a13

3714. HMR_4958
   ribose [cytosol] <-> ribose [extracellular]
   Evidence: PMID 15234337

3715. Ribose Transport in via Proton Symporter (RIBt2)
   H+ [extracellular] + ribose [extracellular] -> H+ [cytosol] + ribose [cytosol]
   Evidence: PMID 15234337

3716. HMR_4983
   Na+ [extracellular] + thymidine [extracellular] -> Na+ [cytosol] + thymidine [cytosol]
   Genes: Slc28a1
   Evidence: PMID 12856181, 10772724

3717. HMR_5034
   thymidine [cytosol] <-> thymidine [extracellular]
   Genes: Slc29a1 or Slc29a2
   Evidence: PMID 12838422, 12006583, 14747464, 16595656, 17187757, 17279066, 7479738

3718. HMR_6356
   2 Na+ [extracellular] + thymidine [extracellular] -> 2 Na+ [cytosol] + thymidine [cytosol]
   Genes: Slc28a3
   Evidence: PMID 12856181

3719. HMR_5033
   thymidine [cytosol] <-> thymidine [mitochondria]
   Genes: Slc29a1
   Evidence: PMID 12838422, 12006583, 14747464, 16595656, 17187757, 17279066, 7479738

3720. HMR_7726
   thymidine [cytosol] <-> thymidine [lysosome]
   Genes: Slc29a3

3721. Thymidine Transport in via Proton Symport Reversible (THMDt2r)
   H+ [extracellular] + thymidine [extracellular] <-> H+ [cytosol] + thymidine [cytosol]
   Genes: Slc28a3

3722. HMR_4989
   nicotinate [cytosol] <-> nicotinate [extracellular]
   Evidence: PMID 17928533

3723. Transport of Nicotinate (NACHORCTL3le)
   H+ [extracellular] + nicotinate [extracellular] -> H+ [cytosol] + nicotinate [cytosol]
   Genes: Slc22a13 or Slc22a13b
   Evidence: PMID 18411268, 15728713

3724. Nicotinate Transport by Smct1 (NACSMCTte)
   Na+ [extracellular] + nicotinate [extracellular] <-> Na+ [cytosol] + nicotinate [cytosol]
   Genes: Slc5a8

3725. HMR_4992
   creatine [cytosol] <-> creatine [extracellular]
   Genes: Slc6a8
   Evidence: PMID 11165387, 12110547, 12145274, 15918910, 3896131, 9386672

3726. HMR_8429
   creatine [extracellular] + 2 Na+ [extracellular] -> creatine [cytosol] + 2 Na+ [cytosol]
   Genes: Slc6a8

3727. HMR_8428
   creatine [cytosol] -> creatine [mitochondria]

3728. HMR_4999
   histamine [cytosol] <-> histamine [extracellular]
   Genes: Slc22a3 or Slc22a1 or Slc22a2
   Evidence: PMID 12883891

3729. S-Adenosyl-L-Methionine:Histamine N-Tele-Methyltransferase, Extracellular (SAMHISTAe)
   histamine + SAM -> H+ + SAH + N-methylhistamine  (extracellular)
   Genes: Hnmt
   Evidence: PMID 12358773

3730. HMR_5003
   cytidine [cytosol] <-> cytidine [extracellular]
   Genes: Slc29a1 or Slc29a2
   Evidence: PMID 12838422, 12006583, 14747464, 16595656, 17187757, 17279066, 7479738

3731. HMR_5038
   cytidine [extracellular] + Na+ [extracellular] -> cytidine [cytosol] + Na+ [cytosol]
   Genes: Slc28a1
   Evidence: PMID 12856181, 10772724

3732. HMR_7723
   cytidine [cytosol] <-> cytidine [mitochondria]
   Genes: Slc29a1

3733. HMR_8447
   cytidine [cytosol] <-> cytidine [nucleus]

3734. HMR_7722
   cytidine [cytosol] <-> cytidine [lysosome]
   Genes: Slc29a3

3735. Cytidine Transport in via Proton Symport, Reversible (CYTDt2r)
   cytidine [extracellular] + H+ [extracellular] <-> cytidine [cytosol] + H+ [cytosol]
   Genes: Slc28a3

3736. HMR_6361
   cytidine [extracellular] + 2 Na+ [extracellular] -> cytidine [cytosol] + 2 Na+ [cytosol]
   Genes: Slc28a3
   Evidence: PMID 12856181

3737. HMR_5008
   deoxyuridine [cytosol] <-> deoxyuridine [extracellular]
   Genes: Slc29a1 or Slc29a2
   Evidence: PMID 12838422, 12006583, 14747464, 16595656, 17187757, 17279066, 7479738

3738. HMR_6352
   deoxyuridine [extracellular] + Na+ [extracellular] -> deoxyuridine [cytosol] + Na+ [cytosol]
   Genes: Slc28a3 or Slc28a1 or Slc28a2 or Slc28a2b
   Evidence: PMID 12856181, 10772724

3739. HMR_8868
   deoxyuridine [cytosol] <-> deoxyuridine [nucleus]

3740. HMR 6362 (HMR_6362)
   deoxyuridine [extracellular] + 2 Na+ [extracellular] -> deoxyuridine [cytosol] + 2 Na+ [cytosol]
   Genes: Slc28a3
   Evidence: PMID 12856181

3741. HMR_5013
   spermine [cytosol] <-> spermine [extracellular]
   Genes: Slc22a1
   Evidence: PMID 1526979

3742. Spermine Transport via Proton Antiport (SPRMt2r)
   H+ [cytosol] + spermine [extracellular] <-> H+ [extracellular] + spermine [cytosol]
   Evidence: PMID 21749716

3743. HMR_6928
   spermine [cytosol] <-> spermine [peroxisome]

3744. HMR_5021
   ascorbate [extracellular] + Na+ [extracellular] -> ascorbate [cytosol] + Na+ [cytosol]
   Genes: Slc23a1 or Slc23a2
   Evidence: PMID 14977409

3745. HMR_8618
   ascorbate [cytosol] <-> ascorbate [extracellular]

3746. HMR_6275
   ascorbate [extracellular] + 2 Na+ [extracellular] -> ascorbate [cytosol] + 2 Na+ [cytosol]
   Genes: Slc23a1 or Slc23a2
   Evidence: PMID 12845532

3747. Transport of L-Ascorbate by Svct1 Or Svct2 Transporter (ASCBSVCTtc)
   ascorbate [extracellular] + ATP [cytosol] + H2O [cytosol] + 2 Na+ [extracellular] -> ADP [cytosol] + ascorbate [cytosol] + H+ [cytosol] + 2 Na+ [cytosol] + Pi [cytosol]
   Genes: Slc23a1 or Slc23a2
   Evidence: PMID 18094143, 11396616, 17222174

3748. HMR_5035
   uridine [cytosol] <-> uridine [extracellular]
   Genes: Slc29a1 or Slc29a2
   Evidence: PMID 12838422, 12006583, 14747464, 16595656, 17187757, 17279066, 7479738

3749. HMR_6351
   Na+ [extracellular] + uridine [extracellular] -> Na+ [cytosol] + uridine [cytosol]
   Genes: Slc28a1 or Slc28a2 or Slc28a2b
   Evidence: PMID 12856181, 10772724

3750. HMR_7719
   uridine [cytosol] <-> uridine [mitochondria]
   Genes: Slc29a1

3751. HMR_8862
   uridine [cytosol] <-> uridine [nucleus]

3752. HMR_7718
   uridine [cytosol] <-> uridine [lysosome]
   Genes: Slc29a3

3753. Uridine Transport in via Proton Symport Reversible (URIt2r)
   H+ [extracellular] + uridine [extracellular] <-> H+ [cytosol] + uridine [cytosol]
   Genes: Slc28a3

3754. HMR_6358
   2 Na+ [extracellular] + uridine [extracellular] -> 2 Na+ [cytosol] + uridine [cytosol]
   Genes: Slc28a3
   Evidence: PMID 12856181

3755. HMR_5039
   deoxyadenosine [extracellular] + Na+ [extracellular] -> deoxyadenosine [cytosol] + Na+ [cytosol]
   Genes: Slc28a1
   Evidence: PMID 12856181, 10772724

3756. HMR_6367
   deoxyadenosine [cytosol] <-> deoxyadenosine [extracellular]
   Genes: Slc29a1 or Slc29a2
   Evidence: PMID 12838422, 12006583, 14747464, 16595656, 17187757, 17279066, 7479738

3757. HMR 6363 (HMR_6363)
   deoxyadenosine [extracellular] + 2 Na+ [extracellular] -> deoxyadenosine [cytosol] + 2 Na+ [cytosol]
   Genes: Slc28a3
   Evidence: PMID 12856181

3758. HMR_5040
   deoxycytidine [extracellular] + Na+ [extracellular] -> deoxycytidine [cytosol] + Na+ [cytosol]
   Genes: Slc28a1
   Evidence: PMID 12856181, 10772724

3759. HMR_6368
   deoxycytidine [cytosol] <-> deoxycytidine [extracellular]
   Genes: Slc29a1 or Slc29a2
   Evidence: PMID 12838422, 12006583, 14747464, 16595656, 17187757, 17279066, 7479738

3760. HMR 6364 (HMR_6364)
   deoxycytidine [extracellular] + 2 Na+ [extracellular] -> deoxycytidine [cytosol] + 2 Na+ [cytosol]
   Genes: Slc28a3
   Evidence: PMID 12856181

3761. HMR_8475
   deoxycytidine [cytosol] <-> deoxycytidine [mitochondria]
   Genes: Slc29a1 or Slc29a2
   Evidence: PMID 12838422, 12006583, 14747464, 16595656, 17187757, 17279066, 7479738

3762. HMR 8476 (HMR_8476)
   deoxycytidine [cytosol] <-> deoxycytidine [nucleus]
   Genes: Slc29a1 or Slc29a2
   Evidence: PMID 12838422, 12006583, 14747464, 16595656, 17187757, 17279066, 7479738

3763. HMR_5041
   deoxyguanosine [extracellular] + Na+ [extracellular] -> deoxyguanosine [cytosol] + Na+ [cytosol]
   Genes: Slc28a2 or Slc28a2b
   Evidence: PMID 12856181, 10772724

3764. HMR_6366
   deoxyguanosine [cytosol] <-> deoxyguanosine [extracellular]
   Genes: Slc29a1 or Slc29a2
   Evidence: PMID 12838422, 12006583, 14747464, 16595656, 17187757, 17279066, 7479738

3765. HMR 6359 (HMR_6359)
   deoxyguanosine [extracellular] + 2 Na+ [extracellular] -> deoxyguanosine [cytosol] + 2 Na+ [cytosol]
   Genes: Slc28a3
   Evidence: PMID 12856181

3766. HMR_4997
   deoxyguanosine [cytosol] -> deoxyguanosine [mitochondria]
   Genes: Slc29a1 or Slc29a2
   Evidence: PMID 12006583, 16595656, 17187757, 3566277

3767. HMR_5444
   ATP [cytosol] + H2O [cytosol] + S-glutathionyl-2-4-dinitrobenzene [cytosol] -> ADP [cytosol] + H+ [cytosol] + Pi [cytosol] + S-glutathionyl-2-4-dinitrobenzene [extracellular]
   Genes: Abcc5

3768. HMR_5445
   ATP [cytosol] + H2O [cytosol] + S-glutathionyl-ethacrynic acid [cytosol] -> ADP [cytosol] + H+ [cytosol] + Pi [cytosol] + S-glutathionyl-ethacrynic acid [extracellular]
   Genes: Abcc5

3769. HMR_5987
   Fe2+ [extracellular] + H+ [extracellular] -> Fe2+ [cytosol] + H+ [cytosol]
   Genes: Slc11a2 or Slc40a1 or Slc11a1
   Evidence: PMID 14530970

3770. HMR_9197
   Fe2+ [cytosol] -> Fe2+ [extracellular]
   Genes: Slc40a1

3771. HMR_5420
   Fe2+ [cytosol] -> Fe2+ [mitochondria]
   Genes: Slc25a37 or Slc25a28

3772. Transport of Iron (Fe2+), Mitochondrial (FE2tm)
   Fe2+ [cytosol] + H+ [inner mitochondria] -> Fe2+ [mitochondria] + H+ [mitochondria]
   Evidence: PMID 10383398, 12755454

3773. HMR_5989
   H+ [extracellular] + zinc [extracellular] -> H+ [cytosol] + zinc [cytosol]
   Genes: Slc39a14 or Slc11a2 or Slc39a6 or Slc39a10 or Slc7a6 or Slc39a5 or Slc39a3 or Slc39a1 or Slc39a8 or Slc39a4 or Slc39a2
   Evidence: PMID 14530970

3774. HMR_6370
   zinc [cytosol] -> zinc [extracellular]
   Genes: Slc30a1
   Evidence: PMID 12748859

3775. HMR_9199
   zinc [cytosol] -> zinc [Golgi apparatus]
   Genes: Slc30a6 or Slc30a7

3776. HMR_9200
   zinc [cytosol] <-> zinc [endoplasmic reticulum]
   Genes: Slc39a7

3777. HMR_6059
   H+ [extracellular] + thiamin [extracellular] -> H+ [cytosol] + thiamin [cytosol]
   Genes: Slc19a3 or Slc19a2
   Evidence: PMID 14770311

3778. Thiamine Transport in via Proton Symport, Mitochondrial (THMt2m), EC 2.3.1.21
   thiamin [cytosol] + H+ [inner mitochondria] -> H+ [mitochondria] + thiamin [mitochondria]
   Evidence: PMID 12014993

3779. Transport of Thiamine (THMATPe)
   ATP [cytosol] + H2O [cytosol] + thiamin [cytosol] -> ADP [cytosol] + H+ [cytosol] + Pi [cytosol] + thiamin [extracellular]
   Evidence: PMID 10964259, 8254515

3780. Thiamine Transprot (Passive - Red Blood Cell) (THMtrbc)
   thiamin [extracellular] <-> thiamin [cytosol]
   Evidence: PMID 21749716

3781. Thiamine Transport in via Proton Antiport (THMt3)
   H+ [cytosol] + thiamin [extracellular] <-> H+ [extracellular] + thiamin [cytosol]
   Genes: Slc19a3 or Slc19a2

3782. HMR_6241
   noradrenaline [cytosol] <-> noradrenaline [extracellular]
   Genes: Slc22a3 or Slc22a1 or Slc22a2 or Slc29a4
   Evidence: PMID 12883891

3783. HMR_6242
   2 Na+ [extracellular] + noradrenaline [extracellular] -> 2 Na+ [cytosol] + noradrenaline [cytosol]
   Genes: Slc6a3 or Slc6a2

3784. HMR_7637
   2 ATP [cytosol] + 2 H2O [cytosol] + 3 noradrenaline [cytosol] -> 2 ADP [cytosol] + 2 H+ [cytosol] + 3 noradrenaline [extracellular] + 2 Pi [cytosol]
   Genes: Slc18a2 or Slc18a1

3785. HMR 9615 (HMR_9615)
   Na+ [extracellular] + noradrenaline [extracellular] -> Na+ [cytosol] + noradrenaline [cytosol]
   Genes: Slc6a3 or Slc6a2

3786. Secretion of Noradrenaline  via Secretory Vesicle (ATP Driven) (NRPPHRVESSEC), EC 2.7.7.18
   ATP [cytosol] + H2O [cytosol] + noradrenaline [cytosol] -> ADP [cytosol] + H+ [cytosol] + noradrenaline [extracellular] + Pi [cytosol]
   Genes: Slc18a2 or Slc18a1
   Evidence: PMID 12827358, 15383652

3787. HMR_6243
   serotonin [cytosol] <-> serotonin [extracellular]
   Genes: Slc22a3 or Slc22a1 or Slc22a2 or Slc29a4
   Evidence: PMID 12883891

3788. HMR_6244
   2 K+ [cytosol] + 2 Na+ [extracellular] + serotonin [extracellular] -> 2 K+ [extracellular] + 2 Na+ [cytosol] + serotonin [cytosol]
   Genes: Slc6a4

3789. Serotonin Transport by Ent4 (SRTNENT4tc)
   H+ [extracellular] + serotonin [extracellular] <-> H+ [cytosol] + serotonin [cytosol]
   Genes: Slc29a4

3790. HMR 9612 (HMR_9612)
   Na+ [extracellular] + serotonin [extracellular] -> Na+ [cytosol] + serotonin [cytosol]

3791. HMR_6251
   LTD4 [cytosol] <-> LTD4 [extracellular]
   Evidence: PMID 12883891, 12856180, 11023036, 1554704, 18021224, 4553030, 793184, 8725559, 8781017, 12739169

3792. HMR_6257
   reverse triiodthyronine [cytosol] <-> reverse triiodthyronine [extracellular]
   Genes: Slco1c1 or Slco1b2 or Slco4a1
   Evidence: PMID 12883891, 12856180, 11023036, 1554704, 18021224, 4553030, 793184, 8725559, 8781017, 12739169

3793. HMR_6354
   deoxyinosine [extracellular] + Na+ [extracellular] -> deoxyinosine [cytosol] + Na+ [cytosol]
   Genes: Slc28a3 or Slc28a2 or Slc28a2b
   Evidence: PMID 12856181, 10772724

3794. HMR_6369
   deoxyinosine [cytosol] -> deoxyinosine [extracellular]
   Genes: Slc29a1 or Slc29a2
   Evidence: PMID 12838422, 12006583, 14747464, 16595656, 17187757, 17279066, 7479738

3795. HMR 6365 (HMR_6365)
   deoxyinosine [extracellular] + 2 Na+ [extracellular] -> deoxyinosine [cytosol] + 2 Na+ [cytosol]
   Genes: Slc28a3
   Evidence: PMID 12856181

3796. HMR_6392
   ATP [cytosol] + H2O [cytosol] + sulfotaurolithocholate [cytosol] -> ADP [cytosol] + H+ [cytosol] + Pi [cytosol] + sulfotaurolithocholate [extracellular]
   Genes: Abcc1
   Evidence: PMID 17404808